L-methionine biosynthesis via de novo pathway in Murinocardiopsis flavida

Class: Amino-acid biosynthesis. Proteins placed by automatic annotation (unreviewed entries).

Sub-pathway: L-homoserine from L-aspartate
Step 1 of 3: aspartate kinase (EC 2.7.2.4). Genes: CLV63_11598 (A0A2P8DDY5)
  L-aspartate + ATP = 4-phospho-L-aspartate + ADP [RHEA:23776]
Step 2 of 3: aspartate-semialdehyde dehydrogenase (EC 1.2.1.11). Genes: asd (CLV63_12951, A0A2P8CUY6)
  L-aspartate 4-semialdehyde + phosphate + NADP(+) = 4-phospho-L-aspartate + NADPH + H(+) [RHEA:24284]
Step 3 of 3: homoserine dehydrogenase (EC 1.1.1.3). Genes: CLV63_12474 (A0A2P8CYD4)
  L-homoserine + NAD(+) = L-aspartate 4-semialdehyde + NADH + H(+) [RHEA:15757]
  L-homoserine + NADP(+) = L-aspartate 4-semialdehyde + NADPH + H(+) [RHEA:15761]

Sub-pathway: L-methionine from L-homocysteine (MetE route)
Step 1 of 1: 5-methyltetrahydropteroyltriglutamate--homocysteine S-methyltransferase (EC 2.1.1.14). Genes: metE (CLV63_11152, A0A2P8DGY1)
  5-methyltetrahydropteroyltri-L-glutamate + L-homocysteine = tetrahydropteroyltri-L-glutamate + L-methionine [RHEA:21196]

Sub-pathway: L-methionine from L-homocysteine (MetH route)
Step 1 of 1: methionine synthase (EC 2.1.1.13). Genes: CLV63_106139 (A0A2P8DLN9)
  (6S)-5-methyl-5,6,7,8-tetrahydrofolate + L-homocysteine = (6S)-5,6,7,8-tetrahydrofolate + L-methionine [RHEA:11172]
